Transport, Outer Membrane Porin in Desulfobacterium vacuolatum DSM 3385
Subsystem of EMBL GEMs Desulfobacterium vacuolatum DSM 3385, a genome-scale metabolic model of Desulfobacterium vacuolatum DSM 3385. It holds 87 reactions and 3 genes.
The model file names no subsystems; reactions are grouped by the subsystem or pathway that their identifiers have in BiGG, VMH, KEGG or MetaCyc, so a group may be only a fragment of its pathway.

1. LalaDgluMdap (tripeptide) transport via diffusion (extracellular to periplasm)
   L-alanine-D-glutamate-meso-2,6-diaminoheptanedioate [extracellular space] <=> L-alanine-D-glutamate-meso-2,6-diaminoheptanedioate [periplasm]

2. 5-Dehydro-D-gluconate transport via diffusion (extracellular to periplasm)
   5-Dehydro-D-gluconate [extracellular space] <=> 5-Dehydro-D-gluconate [periplasm]

3. N-acetyl-D-galactosamine 1-phosphate transport via diffusion (extracellular to periplasm)
   N-Acetyl-D-galactosamine 1-phosphate [extracellular space] <=> N-Acetyl-D-galactosamine 1-phosphate [periplasm]

4. N-acetyl-D-glucosamine 1-phosphate transport via diffusion (extracellular to periplasm)
   N-Acetyl-D-glucosamine 1-phosphate [extracellular space] <=> N-Acetyl-D-glucosamine 1-phosphate [periplasm]

5. Acetate transport via diffusion (extracellular to periplasm)
   Acetate [extracellular space] <=> Acetate [periplasm]
   Genes: WP_084067031.1 or WP_084071180.1

6. L-alanine transport via diffusion (extracellular to periplasm)
   L-Alanine [extracellular space] <=> L-Alanine [periplasm]

7. AMP transport via diffusion (extracellular to periplasm)
   AMP [extracellular space] <=> AMP [periplasm]

8. L-asparagine transport via diffusion (extracellular to periplasm)
   L-Asparagine [extracellular space] <=> L-Asparagine [periplasm]

9. Arsenite transport via diffusion (extracellular to periplasm)
   Arsenite [extracellular space] <=> Arsenite [periplasm]

10. Butyrate transport via diffusion (extracellular to periplasm)
   Butyrate (n-C4:0) [extracellular space] <=> Butyrate (n-C4:0) [periplasm]
   Genes: WP_084067031.1 or WP_084071180.1

11. Calcium (Ca+2) transport via diffusion (extracellular to periplasm), EC 3.6.3.8
   Calcium [extracellular space] <=> Calcium [periplasm]
   Genes: WP_084067031.1 or WP_084071180.1

12. Cadmium (Cd+2) transport via diffusion (extracellular to periplasm)
   Cadmium [extracellular space] <=> Cadmium [periplasm]
   Genes: WP_084067031.1 or WP_084071180.1

13. L-Cysteinylglycine transport via diffusion (extracellular to periplasm)
   Cys-Gly [extracellular space] <=> Cys-Gly [periplasm]

14. Choline transport via diffusion (extracellular to periplasm)
   Choline [extracellular space] <=> Choline [periplasm]

15. Chloride (Cl-1) transport via diffusion (extracellular to periplasm)
   Chloride [extracellular space] <=> Chloride [periplasm]
   Genes: WP_084067031.1 or WP_084071180.1

16. CMP transport via diffusion (extracellular to periplasm)
   CMP [extracellular space] <=> CMP [periplasm]

17. CO2 transport via diffusion (extracellular to periplasm)
   CO2 [extracellular space] <=> CO2 [periplasm]
   Genes: WP_084067031.1 or WP_084071180.1

18. Cobalt (Co+2) transport via diffusion (extracellular to periplasm)
   Co2+ [extracellular space] <=> Co2+ [periplasm]
   Genes: WP_084067031.1 or WP_084071180.1

19. Copper (Cu+2) transport via diffusion (extracellular to periplasm)
   Cu2+ [extracellular space] <=> Cu2+ [periplasm]
   Genes: WP_084067031.1 or WP_084071180.1

20. Cytidine transport via diffusion (extracellular to periplasm)
   Cytidine [extracellular space] <=> Cytidine [periplasm]

21. DAMP transport via diffusion (extracellular to periplasm)
   DAMP [extracellular space] <=> DAMP [periplasm]

22. D-arabinose transport via diffusion (extracellular to periplasm)
   D Arabinose [extracellular space] <=> D Arabinose [periplasm]

23. Decanoate transport via diffusion (extracellular to periplasm)
   Decanoate (n-C10:0) [extracellular space] <=> Decanoate (n-C10:0) [periplasm]

24. DCMP transport via diffusion (extracellular to periplasm)
   DCMP [extracellular space] <=> DCMP [periplasm]

25. DGMP transport via diffusion (extracellular to periplasm)
   DGMP [extracellular space] <=> DGMP [periplasm]

26. Deoxyguanosine transport via diffusion (extracellular to periplasm)
   Deoxyguanosine [extracellular space] <=> Deoxyguanosine [periplasm]

27. DIMP transport via diffusion (extracellular to periplasm)
   DIMP [extracellular space] <=> DIMP [periplasm]

28. DTMP transport via diffusion (extracellular to periplasm)
   DTMP [extracellular space] <=> DTMP [periplasm]

29. DUMP transport via diffusion (extracellular to periplasm)
   DUMP [extracellular space] <=> DUMP [periplasm]

30. Ethanol transport via diffusion (extracellular to periplasm)
   Ethanol [extracellular space] <=> Ethanol [periplasm]
   Genes: WP_084067031.1 or WP_084071180.1

31. Iron (II) transport via diffusion (extracellular to periplasm)
   Fe2+ [extracellular space] <=> Fe2+ [periplasm]
   Genes: WP_084067031.1 or WP_084071180.1

32. Iron (III) transport via diffusion (extracellular to periplasm)
   Fe3+ [extracellular space] <=> Fe3+ [periplasm]
   Genes: WP_084067031.1 or WP_084071180.1

33. Formate transport via diffusion (extracellular to periplasm)
   Formate [extracellular space] <=> Formate [periplasm]
   Genes: WP_084067031.1 or WP_084071180.1

34. D-glucose 1-phosphate transport via diffusion
   D-Glucose 1-phosphate [extracellular space] <=> D-Glucose 1-phosphate [periplasm]

35. Glycero-3-phosphocholine transport via diffusion (extracellular to periplasm)
   Sn-Glycero-3-phosphocholine [extracellular space] <=> Sn-Glycero-3-phosphocholine [periplasm]

36. Glycero-3-phospho-1-inositol transport via diffusion (extracellular to periplasm)
   Sn-Glycero-3-phospho-1-inositol [extracellular space] <=> Sn-Glycero-3-phospho-1-inositol [periplasm]

37. Glycerophosphserine transport via diffusion (extracellular to periplasm)
   Glycerophosphoserine [extracellular space] <=> Glycerophosphoserine [periplasm]

38. D-galactose 1-phosphate transport via diffusion (extracellular to periplasm)
   Alpha-D-Galactose 1-phosphate [extracellular space] <=> Alpha-D-Galactose 1-phosphate [periplasm]

39. D-galacturonate transport via diffusion (extracellular to periplasm)
   D-Galacturonate [extracellular space] <=> D-Galacturonate [periplasm]
   Genes: WP_084067031.1 or WP_084071180.1

40. D-glucuronate 1-phosphate transport via diffusion (extracellular to periplasm)
   D-Glucuronate 1-phosphate [extracellular space] <=> D-Glucuronate 1-phosphate [periplasm]

41. D-glucuronat transport via diffusion (extracellular to periplasm)
   D-Glucuronate [extracellular space] <=> D-Glucuronate [periplasm]
   Genes: WP_084067031.1 or WP_084071180.1

42. L-glutamine transport via diffusion (extracellular to periplasm)
   L-Glutamine [extracellular space] <=> L-Glutamine [periplasm]

43. Glycerol transport via diffusion (extracellular to periplasm)
   Glycerol [extracellular space] <=> Glycerol [periplasm]
   Genes: WP_084067031.1 or WP_084071180.1

44. Glycine transport via diffusion (extracellular to periplasm)
   Glycine [extracellular space] <=> Glycine [periplasm]

45. GMP transport via diffusion (extracellular to periplasm)
   GMP [extracellular space] <=> GMP [periplasm]

46. H2O transport via diffusion (extracellular to periplasm)
   H2O [extracellular space] <=> H2O [periplasm]
   Genes: WP_084066875.1 or WP_084067031.1 or WP_084071180.1 (can also be spontaneous)

47. H2s transport via diffusion (extracellular to periplasm)
   Hydrogen sulfide [extracellular space] <=> Hydrogen sulfide [periplasm]

48. Hydrogen transport via diffusion (extracellular to periplasm)
   H2 [extracellular space] <=> H2 [periplasm]
   Genes: WP_084067031.1 or WP_084071180.1

49. Proton transport via diffusion (extracellular to periplasm)
   H+ [extracellular space] <=> H+ [periplasm]
   Genes: WP_084067031.1 or WP_084071180.1

50. Hexanoate transport via diffusion (extracellular to periplasm)
   Hexanoate (n-C6:0) [extracellular space] <=> Hexanoate (n-C6:0) [periplasm]

51. Hypoxanthine transport via diffusion (extracellular to periplasm)
   Hypoxanthine [extracellular space] <=> Hypoxanthine [periplasm]
   Genes: WP_084067031.1 or WP_084071180.1

52. L-isoleucine transport via diffusion (extracellular to periplasm)
   L-Isoleucine [extracellular space] <=> L-Isoleucine [periplasm]
   Genes: WP_084067031.1 or WP_084071180.1

53. IMP transport via diffusion (extracellular to periplasm)
   IMP [extracellular space] <=> IMP [periplasm]

54. Potassium transport via diffusion (extracellular to periplasm)
   Potassium [extracellular space] <=> Potassium [periplasm]
   Genes: WP_084067031.1 or WP_084071180.1

55. L-leucine transport via diffusion (extracellular to periplasm)
   L-Leucine [extracellular space] <=> L-Leucine [periplasm]
   Genes: WP_084067031.1 or WP_084071180.1

56. L-lysine transport via diffusion (extracellular to periplasm)
   L-Lysine [extracellular space] <=> L-Lysine [periplasm]
   Genes: WP_084067031.1 or WP_084071180.1

57. Methanol transport via diffusion (extracellular to periplasm)
   Methanol [extracellular space] <=> Methanol [periplasm]
   Genes: WP_084067031.1 or WP_084071180.1

58. L-methionine transport via diffusion (extracellular to periplasm)
   L-Methionine [extracellular space] <=> L-Methionine [periplasm]

59. Magnesium (Mg+2) transport via diffusion (extracellular to periplasm)
   Magnesium [extracellular space] <=> Magnesium [periplasm]
   Genes: WP_084067031.1 or WP_084071180.1

60. Manganese (Mn+2) transport via diffusion (extracellular to periplasm)
   Mn2+ [extracellular space] <=> Mn2+ [periplasm]
   Genes: WP_084067031.1 or WP_084071180.1

61. Molybdate transport via diffusion (extracellular to periplasm)
   Molybdate [extracellular space] <=> Molybdate [periplasm]
   Genes: WP_084067031.1 or WP_084071180.1

62. Nitrious oxide transport via diffusion (extracellular to periplasm)
   Nitrous oxide [extracellular space] <=> Nitrous oxide [periplasm]

63. Sodium transport via diffusion (extracellular to periplasm)
   Sodium [extracellular space] <=> Sodium [periplasm]
   Genes: WP_084067031.1 or WP_084071180.1

64. Ammonia transport via diffusion (extracellular to periplasm)
   Ammonium [extracellular space] <=> Ammonium [periplasm]
   Genes: WP_084067031.1 or WP_084071180.1 (can also be spontaneous)

65. Nickel transport via diffusion (extracellular to periplasm)
   Nickel [extracellular space] <=> Nickel [periplasm]
   Genes: WP_084067031.1 or WP_084071180.1

66. Nitrite transport via diffusion (extracellular to periplasm)
   Nitrite [extracellular space] <=> Nitrite [periplasm]
   Genes: WP_084067031.1 or WP_084071180.1

67. Nitrate transport via diffusion (extracellular to periplasm)
   Nitrate [extracellular space] <=> Nitrate [periplasm]
   Genes: WP_084067031.1 or WP_084071180.1

68. Octanoate transport via diffusion (extracellular to periplasm)
   Octanoate (n-C8:0) [extracellular space] <=> Octanoate (n-C8:0) [periplasm]

69. Phosphate transport via diffusion (extracellular to periplasm)
   Phosphate [extracellular space] <=> Phosphate [periplasm]
   Genes: WP_084067031.1 or WP_084071180.1

70. Propionate transport via diffusion
   Propionate (n-C3:0) [extracellular space] <=> Propionate (n-C3:0) [periplasm]
   Genes: WP_084067031.1 or WP_084071180.1

71. L-Prolinylglycine transport via diffusion (extracellular to periplasm)
   L-Prolinylglycine [extracellular space] <=> L-Prolinylglycine [periplasm]

72. Putrescine transport via diffusion (extracellular to periplasm)
   Putrescine [extracellular space] <=> Putrescine [periplasm]

73. Pyruvate transport via diffusion (extracellular to periplasm)
   Pyruvate [extracellular space] <=> Pyruvate [periplasm]
   Genes: WP_084067031.1 or WP_084071180.1

74. Sulfite transport via diffusion (extracellular to periplasm)
   Sulfite [extracellular space] <=> Sulfite [periplasm]
   Genes: WP_084067031.1 or WP_084071180.1

75. Sulfate transport via diffusion (extracellular to periplasm)
   Sulfate [extracellular space] <=> Sulfate [periplasm]
   Genes: WP_084067031.1 or WP_084071180.1

76. Succinate transport via diffusion (extracellular to periplasm)
   Succinate [extracellular space] <=> Succinate [periplasm]

77. Thymidine transport via diffusion (extracellular to periplasm)
   Thymidine [extracellular space] <=> Thymidine [periplasm]

78. L-threonine transport via diffusion (extracellular to periplasm)
   L-Threonine [extracellular space] <=> L-Threonine [periplasm]

79. UDP-N-acetyl-D-glucosamine transport via diffusion (extracellular to periplasm)
   UDP-N-acetyl-D-glucosamine [extracellular space] <=> UDP-N-acetyl-D-glucosamine [periplasm]

80. UDP-N-acetyl-D-galactosamine transport via diffusion (extracellular to periplasm)
   UDP-N-acetyl-D-galactosamine [extracellular space] <=> UDP-N-acetyl-D-galactosamine [periplasm]

81. UDPgalactose transport via diffusion (extracellular to periplasm)
   UDPgalactose [extracellular space] <=> UDPgalactose [periplasm]

82. UDP-D-glucuronate transport via diffusion (extracellular to periplasm)
   UDP-D-glucuronate [extracellular space] <=> UDP-D-glucuronate [periplasm]

83. UDPglucose transport via diffusion (extracellular to periplasm)
   UDPglucose [extracellular space] <=> UDPglucose [periplasm]

84. L-valine transport via diffusion (extracellular to periplasm)
   L-Valine [extracellular space] <=> L-Valine [periplasm]
   Genes: WP_084067031.1 or WP_084071180.1

85. XMP transport via diffusion (extracellular to periplasm)
   Xanthosine 5'-phosphate [extracellular space] <=> Xanthosine 5'-phosphate [periplasm]

86. Xanthosine transport via diffusion (extracellular to periplasm)
   Xanthosine [extracellular space] <=> Xanthosine [periplasm]

87. Zinc (Zn+2) transport via diffusion (extracellular to periplasm)
   Zinc [extracellular space] <=> Zinc [periplasm]
   Genes: WP_084067031.1 or WP_084071180.1

Genes: WP_084067031.1, WP_084071180.1, WP_084066875.1